Insect hormone biosynthesis in Burkholderia sp. (strain CCGE1002)
Subsystem of Path2Models BMID000000141781, a genome-scale metabolic model of Burkholderia sp. (strain CCGE1002). It holds 1 reaction.
The model assigns no subsystems; reactions are grouped by the KEGG pathway of their KEGG reaction, so a group may be only a fragment of its pathway. Arrows are two-way because the pipeline did not curate directions.

- H(+) + (2E,6E)-farnesal + NADPH <-> (2E,6E)-farnesol + NADP(+) in the intracellular. 2-trans,6-trans-farnesol:NADP+ 1-oxidoreductase (EC 1.1.1.216), no gene assigned. KEGG R03264.